Fructose and mannose metabolism - Komagataeibacter europaeus
KEGG pathway keu00051
Organism: Komagataeibacter europaeus (Prokaryotes > Bacteria > Alphaproteobacteria > Komagataeibacter)
Projected from a reference pathway through KEGG orthologs, so not all of it need apply to this organism.
Only part of this genome's gene assignments is listed here.
Class: Metabolism > Carbohydrate metabolism

[GDP-Man biosynthesis, Fru-6P => GDP-Man (module M01000, complete in this genome)]
Step 1: D-Fructose 6-phosphate <=> D-Mannose 6-phosphate. D-Mannose 6-phosphate <=> D-Fructose 6-phosphate (R00772, EC 5.3.1.8). Catalysed by mannose-1-phosphate guanylyltransferase / mannose-6-phosphate isomerase: manC (S101446_00168), algA (S101446_02700), S101446_03148.
Step 2: D-Mannose 6-phosphate <=> D-Mannose 1-phosphate (R01818, EC 5.4.2.8). Catalysed by phosphomannomutase: manB (S101446_00501), S101446_00946.
Step 3: D-Mannose 1-phosphate => GDP-mannose. GTP + D-Mannose 1-phosphate <=> Diphosphate + GDP-mannose (R00885, EC 2.7.7.13). Catalysed by mannose-1-phosphate guanylyltransferase / mannose-6-phosphate isomerase: manC, algA, S101446_03148.

[Further reactions]
D-Fructose => D-Fructose 6-phosphate. ATP + D-Fructose <=> ADP + D-Fructose 6-phosphate (R00760, EC 2.7.1.4). Catalysed by fructokinase: scrK (S101446_01043).
D-Fructose 1,6-bisphosphate => D-Fructose 6-phosphate. D-Fructose 1,6-bisphosphate + H2O <=> D-Fructose 6-phosphate + Orthophosphate (R00762, EC 3.1.3.11). Catalysed by fructose-1,6-bisphosphatase II / sedoheptulose-1,7-bisphosphatase: S101446_00377.
D-Fructose 1,6-bisphosphate <=> D-Glyceraldehyde 3-phosphate. D-Fructose 1,6-bisphosphate <=> Glycerone phosphate + D-Glyceraldehyde 3-phosphate (R01068, EC 4.1.2.13). Catalysed by fructose-bisphosphate aldolase, class I: aldO (S101446_00550), S101446_00741; fructose-bisphosphate aldolase, class II: fbaA (S101446_00378).
D-Glyceraldehyde 3-phosphate <=> Glycerone phosphate (R01015, EC 5.3.1.1). Catalysed by triosephosphate isomerase (TIM): tpiA (S101446_01158).
D-Fructose 1-phosphate <=> Glycerone phosphate + D-Glyceraldehyde (R02568, EC 4.1.2.13). Catalysed by fructose-bisphosphate aldolase, class I: aldO, S101446_00741; fructose-bisphosphate aldolase, class II: fbaA.
D-Mannose => D-Mannose 6-phosphate. Protein N(pi)-phospho-L-histidine + D-Mannose <=> Protein histidine + D-Mannose 6-phosphate (R02630, EC 2.7.1.191). Catalysed by mannose PTS system EIIA component: manX (S101446_02301).
Fructan => D-Fructose. Fructan(n+1) + H2O <=> D-Fructose + Fructan(n) (R00879, EC 3.2.1.80). Catalysed by fructan beta-fructosidase: levB (S101446_00235).
2-Dehydro-3-deoxy-L-rhamnonate => 2,4-Diketo-3-deoxy-L-fuconate. 2-Dehydro-3-deoxy-L-rhamnonate + NAD+ <=> 2,4-Diketo-3-deoxy-L-fuconate + NADH + H+ (R11339, EC 1.1.1.401). Catalysed by 2-dehydro-3-deoxy-L-rhamnonate dehydrogenase (NAD+): butA (S101446_00441).
ADP-mannose => D-Mannose 1-phosphate. ADP-mannose + H2O <=> AMP + D-Mannose 1-phosphate (R02677, EC 3.6.1.21). Catalysed by ADP-sugar diphosphatase: S101446_00578.
L-Sorbose => D-Sorbitol. D-Sorbitol + FAD <=> FADH2 + L-Sorbose (R02925, EC 1.1.99.21). Catalysed by D-sorbitol/glycerol dehydrogenase (acceptor) large subunit: S101446_00607; D-sorbitol/glycerol dehydrogenase (acceptor) small subunit: S101446_00606.
L-Sorbose => D-Sorbitol. D-Sorbitol + NADP+ <=> L-Sorbose + NADPH + H+ (R07346, EC 1.1.1.289). Catalysed by sorbose reductase: S101446_02540.
Mannitol <=> D-Fructose. Mannitol + NAD+ <=> D-Fructose + NADH + H+ (R00868, EC 1.1.1.67). Catalysed by mannitol 2-dehydrogenase: mtlK (S101446_00980).

[Modules complete in this genome]
GDP-Man biosynthesis, Fru-6P => GDP-Man (M01000)
